TRNA-queuosine biosynthesis in Brevibacterium aurantiacum

Class: tRNA modification. Proteins placed by automatic annotation (unreviewed entries).

Member: tRNA-guanosine(34) preQ1 transglycosylase (EC 2.4.2.29). Genes: tgt (BAUR9175_01265, A0A2H1IFL1), tgt (FO013_08855, A0A556CI49)
  7-aminomethyl-7-carbaguanine + guanosine(34) in tRNA = 7-aminomethyl-7-carbaguanosine(34) in tRNA + guanine [RHEA:24104]
